EMBL GEMs Bacillus sporothermodurans B4102: Phosphate and sulfur
Organism: Bacillus sporothermodurans B4102
4 reactions and 1 gene.
The model file names no subsystems; reactions are grouped by the subsystem or pathway that their identifiers have in BiGG, VMH, KEGG or MetaCyc, so a group may be only a fragment of its pathway.

1. FmnRD dependent monooxygenase  methanesulfonate
   Methanesulfonate + O2 + Flavin mononucleotide reduced => Formaldehyde + FMN + H+ + H2O + Sulfite  (cytosol)
   Genes: WP_066229617.1

2. FMN dependent monooxygenase  butanesulfonate
   O2 + Butanesulfonate + Flavin mononucleotide reduced => Butanal + FMN + H+ + H2O + Sulfite  (cytosol)
   Genes: WP_066229617.1

3. FMN dependent monooxygenase  hexanesulfonate
   O2 + Flavin mononucleotide reduced + Hexanesulfonate => FMN + H+ + H2O + Sulfite + Hexanal  (cytosol)
   Genes: WP_066229617.1

4. FMN dependent monooxygenase  taurine
   O2 + Taurine + Flavin mononucleotide reduced => FMN + H+ + H2O + Sulfite + Aminoacetaldehyde  (cytosol)
   Genes: WP_066229617.1